Metabolic network bigg_iPC815 of Yersinia pestis: one group of reactions.

- Glutamate racemase (GLUR): D-glutamate <=> L-glutamate [cytoplasm]. Genes: YPO3909
- L-ribulose-phosphate 4-epimerase (RBP4E): D-xylulose 5-phosphate <=> L-ribulose 5-phosphate [cytoplasm]. Genes: YPO3326
- Ribulose 5-phosphate 3-epimerase (RPE): D-ribulose 5-phosphate <=> D-xylulose 5-phosphate [cytoplasm]. Genes: YPO0155
- ADP-D-glycero-D-manno-heptose epimerase (AGMHE): ADP-D-glycero-beta-D-manno-heptose => ADP-L-glycero-beta-D-manno-heptose [cytoplasm]. Genes: YPO0058
- UDP-N-acetylglucosamine 2-epimerase (UAG2E): UDP-N-acetyl-alpha-D-mannosamine <=> UDP-N-acetyl-alpha-D-glucosamine [cytoplasm]. Genes: YPO3864
- Lyxose isomerase (LYXI): alpha-L-arabinopyranose => L-xylulose [cytoplasm]. Genes: YPO0329
- UDPglucose 4-epimerase (UDPG4E): UDP-alpha-D-galactose <=> UDP-alpha-D-glucose [cytoplasm]. Genes: YPO1139
- N-acetylmannosamine 6-phosphate epimerase (AMANAPEr): N-acetyl-D-mannosamine 6-phosphate <=> N-acetyl-beta-D-glucosamine 6-phosphate + 2 H(+) [cytoplasm]. Genes: YPO3023
- Alanine racemase (ALAR): D-alanine <=> L-alanine [cytoplasm]. Genes: YPO0321
- Diaminopimelate epimerase (DAPE): meso-2,6-diaminopimelate <=> (2S,6S)-2,6-diaminopimelate [cytoplasm]. Genes: YPO3845

Group: Isomerases: racemases and epimerases (EC 5.1)
